Valine, leucine and isoleucine degradation - Labrenzia sp. THAF35
KEGG pathway labt00280
Organism: Labrenzia sp. THAF35 (Prokaryotes > Bacteria > Alphaproteobacteria > Labrenzia)
Derived from the reference map by orthology, which does not show that the pathway is active here.
Class: Metabolism > Amino acid metabolism

Propanoyl-CoA metabolism, propanoyl-CoA => succinyl-CoA (module M00741, complete in this genome)
(1) Propanoyl-CoA => (S)-Methylmalonyl-CoA. ATP + Propanoyl-CoA + HCO3- <=> ADP + Orthophosphate + (S)-Methylmalonyl-CoA (R01859, EC 6.4.1.3). Catalysed by propionyl-CoA carboxylase alpha subunit: accA3 (FIU93_18705); propionyl-CoA carboxylase beta subunit: accD2 (FIU93_18685).
(2) (S)-Methylmalonyl-CoA <=> (R)-Methylmalonyl-CoA. (R)-Methylmalonyl-CoA <=> (S)-Methylmalonyl-CoA (R02765, EC 5.1.99.1). Catalysed by methylmalonyl-CoA/ethylmalonyl-CoA epimerase: FIU93_19410.
(3) (R)-Methylmalonyl-CoA <=> Succinyl-CoA (R00833, EC 5.4.99.2). Catalysed by methylmalonyl-CoA mutase: mutA (FIU93_17230), mutB (FIU93_17235).

Leucine degradation, leucine => acetoacetate + acetyl-CoA (module M00036, partly present)
(1) L-Leucine <=> 4-Methyl-2-oxopentanoate. L-Leucine + 2-Oxoglutarate <=> 4-Methyl-2-oxopentanoate + L-Glutamate (R01090, EC 2.6.1.42). Catalysed by branched-chain amino acid aminotransferase: ilvE1 (FIU93_13125), ilvE2 (FIU93_17295).
(2) 4-Methyl-2-oxopentanoate + Enzyme N6-(lipoyl)lysine => [Dihydrolipoyllysine-residue (2-methylpropanoyl)transferase] S-(3-methylbutanoyl)dihydrolipoyllysine. Reaction R07601 then R07602. No gene is listed for this step.
(3) [Dihydrolipoyllysine-residue (2-methylpropanoyl)transferase] S-(3-methylbutanoyl)dihydrolipoyllysine => 3-Methylbutanoyl-CoA + Enzyme N6-(dihydrolipoyl)lysine. Reaction R04097. No gene is listed for this step.
(4) Enzyme N6-(dihydrolipoyl)lysine => Enzyme N6-(lipoyl)lysine. Enzyme N6-(dihydrolipoyl)lysine + NAD+ <=> Enzyme N6-(lipoyl)lysine + NADH + H+ (R07618, EC 1.8.1.4). Catalysed by dihydrolipoyl dehydrogenase: lpd1 (FIU93_03425), lpd2 (FIU93_20040).
(5) From the product of step 3: 3-Methylbutanoyl-CoA => 3-Methylcrotonyl-CoA. 3-Methylbutanoyl-CoA + FAD <=> 3-Methylcrotonyl-CoA + FADH2 (R04095, EC 1.3.8.4, 1.3.8.7). Catalysed by acyl-CoA dehydrogenase: bbsG1 (FIU93_04460), bbsG2 (FIU93_14165), acrC1 (FIU93_14340), mmgC3 (FIU93_16075), FIU93_27225; isovaleryl-CoA dehydrogenase: mmgC4 (FIU93_18835).
(6) 3-Methylcrotonyl-CoA => 3-Methylglutaconyl-CoA. ATP + 3-Methylcrotonyl-CoA + HCO3- <=> ADP + Orthophosphate + 3-Methylglutaconyl-CoA (R04138, EC 6.4.1.4). Catalysed by 3-methylcrotonyl-CoA carboxylase alpha subunit: accA2 (FIU93_08730); 3-methylcrotonyl-CoA carboxylase beta subunit: FIU93_08750.
(7) 3-Methylglutaconyl-CoA <=> (S)-3-Hydroxy-3-methylglutaryl-CoA. (S)-3-Hydroxy-3-methylglutaryl-CoA <=> 3-Methylglutaconyl-CoA + H2O (R02085, EC 4.2.1.18). Catalysed by methylglutaconyl-CoA hydratase: echA2 (FIU93_08715).
(8) (S)-3-Hydroxy-3-methylglutaryl-CoA => Acetoacetate. (S)-3-Hydroxy-3-methylglutaryl-CoA <=> Acetyl-CoA + Acetoacetate (R01360, EC 4.1.3.4). Catalysed by hydroxymethylglutaryl-CoA lyase: yngG (FIU93_08720).

Further reactions
* L-Leucine <=> 4-Methyl-2-oxopentanoate. L-Leucine + H2O + NAD+ <=> 4-Methyl-2-oxopentanoate + Ammonia + NADH + H+ (R01088, EC 1.4.1.9). Catalysed by leucine dehydrogenase: ldh (FIU93_09935).
* (S)-2-Methylbutanoyl-CoA => 2-Methylbut-2-enoyl-CoA. (S)-2-Methylbutanoyl-CoA + Acceptor <=> 2-Methylbut-2-enoyl-CoA + Reduced acceptor (R03172, EC 1.3.8.7). Catalysed by acyl-CoA dehydrogenase: bbsG1, bbsG2, acrC1, mmgC3, FIU93_27225.
* 2-Methylbut-2-enoyl-CoA => (2S,3S)-3-Hydroxy-2-methylbutanoyl-CoA. (2S,3S)-3-Hydroxy-2-methylbutanoyl-CoA <=> 2-Methylbut-2-enoyl-CoA + H2O (R04204, EC 4.2.1.17). Catalysed by enoyl-CoA hydratase: echA1 (FIU93_04080); 3-hydroxyacyl-CoA dehydrogenase / enoyl-CoA hydratase / 3-hydroxybutyryl-CoA epimerase: fadJ2 (FIU93_27960).
* (2S,3S)-3-Hydroxy-2-methylbutanoyl-CoA <=> 2-Methylacetoacetyl-CoA. (2S,3S)-3-Hydroxy-2-methylbutanoyl-CoA + NAD+ <=> 2-Methylacetoacetyl-CoA + NADH + H+ (R04203, EC 1.1.1.35). Catalysed by 3-hydroxyacyl-CoA dehydrogenase / enoyl-CoA hydratase / 3-hydroxybutyryl-CoA epimerase: fadJ2.
* Acetyl-CoA <=> Acetoacetyl-CoA. 2 Acetyl-CoA <=> CoA + Acetoacetyl-CoA (R00238, EC 2.3.1.9). Catalysed by acetyl-CoA C-acetyltransferase: pcaF1 (FIU93_01705), thlA1 (FIU93_05105), phbA (FIU93_06615), bktB (FIU93_14180), fadA (FIU93_27950), thlA2 (FIU93_29195).
* 2-Methylpropanoyl-CoA => 2-Methylprop-2-enoyl-CoA. 2-Methylpropanoyl-CoA + Acceptor <=> 2-Methylprop-2-enoyl-CoA + Reduced acceptor (R02661, EC 1.3.8.7). Catalysed by acyl-CoA dehydrogenase: bbsG1, bbsG2, acrC1, mmgC3, FIU93_27225.
* 2-Methylprop-2-enoyl-CoA => (S)-3-Hydroxyisobutyryl-CoA. 2-Methylprop-2-enoyl-CoA + H2O <=> (S)-3-Hydroxyisobutyryl-CoA (R04224, EC 4.2.1.17). Catalysed by enoyl-CoA hydratase: echA1; 3-hydroxyacyl-CoA dehydrogenase / enoyl-CoA hydratase / 3-hydroxybutyryl-CoA epimerase: fadJ2.
* (S)-3-Hydroxyisobutyrate <=> (S)-Methylmalonate semialdehyde. (S)-3-Hydroxyisobutyrate + NAD+ <=> (S)-Methylmalonate semialdehyde + NADH + H+ (R05066, EC 1.1.1.31). Catalysed by 3-hydroxyisobutyrate dehydrogenase: hgd1 (FIU93_16675), mmsB (FIU93_24715), hgd2 (FIU93_27650).
* (S)-Methylmalonate semialdehyde => Methylmalonate. (S)-Methylmalonate semialdehyde + NAD+ + H2O <=> Methylmalonate + NADH + H+ (R03869, EC 1.2.1.3). Catalysed by aldehyde dehydrogenase (NAD+): gbsA2 (FIU93_09255), ald2 (FIU93_16680), betB3 (FIU93_25300), gbsA3 (FIU93_28555).
* Methylmalonate => (R)-Methylmalonyl-CoA. Methylmalonate + CoA + ATP <=> (R)-Methylmalonyl-CoA + AMP + Diphosphate (R03383, EC 6.2.1.-). Catalysed by malonyl-CoA/methylmalonyl-CoA synthetase: lcfB1 (FIU93_00255), lcfB2 (FIU93_26435).
* 3-Methylcrotonyl-CoA <=> 3-Hydroxyisovaleryl-CoA. 3-Hydroxyisovaleryl-CoA <=> 3-Methylcrotonyl-CoA + H2O (R04137, EC 4.2.1.17). Catalysed by enoyl-CoA hydratase: echA1; 3-hydroxyacyl-CoA dehydrogenase / enoyl-CoA hydratase / 3-hydroxybutyryl-CoA epimerase: fadJ2.
* Acetoacetate <=> Acetoacetyl-CoA. Succinyl-CoA + Acetoacetate <=> Succinate + Acetoacetyl-CoA (R00410, EC 2.8.3.5). Catalysed by 3-oxoacid CoA-transferase subunit A: scoA (FIU93_01570); 3-oxoacid CoA-transferase subunit B: scoB (FIU93_01565).
* L-Valine <=> 3-Methyl-2-oxobutanoic acid. L-Valine + 2-Oxoglutarate <=> 3-Methyl-2-oxobutanoic acid + L-Glutamate (R01214, EC 2.6.1.42). Catalysed by branched-chain amino acid aminotransferase: ilvE1, ilvE2.
* L-Valine <=> 3-Methyl-2-oxobutanoic acid. L-Valine + H2O + NAD+ <=> 3-Methyl-2-oxobutanoic acid + Ammonia + NADH + H+ (R01434, EC 1.4.1.9). Catalysed by leucine dehydrogenase: ldh.
* 2-Methyl-3-oxopropanoate => Propanoyl-CoA. 2-Methyl-3-oxopropanoate + CoA + NAD+ <=> Propanoyl-CoA + CO2 + NADH + H+ (R00922, EC 1.2.1.27). Catalysed by malonate-semialdehyde dehydrogenase (acetylating) / methylmalonate-semialdehyde dehydrogenase: mmsA (FIU93_23215).
* L-Isoleucine <=> (S)-3-Methyl-2-oxopentanoic acid. L-Isoleucine + 2-Oxoglutarate <=> (S)-3-Methyl-2-oxopentanoic acid + L-Glutamate (R02199, EC 2.6.1.42). Catalysed by branched-chain amino acid aminotransferase: ilvE1, ilvE2.
* L-3-Aminoisobutanoate <=> (S)-Methylmalonate semialdehyde. L-Alanine + (S)-Methylmalonate semialdehyde <=> Pyruvate + L-3-Aminoisobutanoate (R04187, EC 2.6.1.18). Catalysed by beta-alanine--pyruvate transaminase: FIU93_05070, FIU93_20175, FIU93_25360.

Modules complete in this genome
* Propanoyl-CoA metabolism, propanoyl-CoA => succinyl-CoA (M00741)
